Histidine metabolism - Rubrivivax gelatinosus
KEGG pathway rge00340
Organism: Rubrivivax gelatinosus (Prokaryotes > Bacteria > Betaproteobacteria > Rubrivivax)
Projected from a reference pathway through KEGG orthologs, so not all of it need apply to this organism.
Class: Metabolism > Amino acid metabolism

Histidine biosynthesis, PRPP => histidine (module M00026, complete in this genome):
(1) 5-Phospho-alpha-D-ribose 1-diphosphate <=> 1-(5-Phospho-D-ribosyl)-ATP. 1-(5-Phospho-D-ribosyl)-ATP + Diphosphate <=> ATP + 5-Phospho-alpha-D-ribose 1-diphosphate (R01071, EC 2.4.2.17). Catalysed by ATP phosphoribosyltransferase: hisG (RGE_08580); ATP phosphoribosyltransferase regulatory subunit: hisZ (RGE_27460).
(2) 1-(5-Phospho-D-ribosyl)-ATP => Phosphoribosyl-AMP. 1-(5-Phospho-D-ribosyl)-ATP + H2O <=> Phosphoribosyl-AMP + Diphosphate (R04035, EC 3.6.1.31). Catalysed by phosphoribosyl-ATP pyrophosphohydrolase: hisE (RGE_10370).
(3) Phosphoribosyl-AMP => 5-(5-Phospho-D-ribosylaminoformimino)-1-(5-phosphoribosyl)-imidazole-4-carboxamide. Phosphoribosyl-AMP + H2O <=> 5-(5-Phospho-D-ribosylaminoformimino)-1-(5-phosphoribosyl)-imidazole-4-carboxamide (R04037, EC 3.5.4.19). Catalysed by phosphoribosyl-AMP cyclohydrolase: hisI (RGE_10360).
(4) 5-(5-Phospho-D-ribosylaminoformimino)-1-(5-phosphoribosyl)-imidazole-4-carboxamide <=> N-(5'-Phospho-D-1'-ribulosylformimino)-5-amino-1-(5''-phospho-D-ribosyl)-4-imidazolecarboxamide (R04640, EC 5.3.1.16). Catalysed by phosphoribosylformimino-5-aminoimidazole carboxamide ribotide isomerase: hisA (RGE_08630).
(5) N-(5'-Phospho-D-1'-ribulosylformimino)-5-amino-1-(5''-phospho-D-ribosyl)-4-imidazolecarboxamide => D-erythro-1-(Imidazol-4-yl)glycerol 3-phosphate. N-(5'-Phospho-D-1'-ribulosylformimino)-5-amino-1-(5''-phospho-D-ribosyl)-4-imidazolecarboxamide + L-Glutamine <=> D-erythro-1-(Imidazol-4-yl)glycerol 3-phosphate + 1-(5'-Phosphoribosyl)-5-amino-4-imidazolecarboxamide + L-Glutamate (R04558, EC 4.3.2.10). Catalysed by imidazole glycerol-phosphate synthase subunit HisF: hisF (RGE_08640); imidazole glycerol-phosphate synthase subunit HisH: hisH (RGE_08620).
(6) D-erythro-1-(Imidazol-4-yl)glycerol 3-phosphate => 3-(Imidazol-4-yl)-2-oxopropyl phosphate. D-erythro-1-(Imidazol-4-yl)glycerol 3-phosphate <=> 3-(Imidazol-4-yl)-2-oxopropyl phosphate + H2O (R03457, EC 4.2.1.19). Catalysed by imidazoleglycerol-phosphate dehydratase: hisB (RGE_08610).
(7) 3-(Imidazol-4-yl)-2-oxopropyl phosphate <=> L-Histidinol phosphate. L-Histidinol phosphate + 2-Oxoglutarate <=> 3-(Imidazol-4-yl)-2-oxopropyl phosphate + L-Glutamate (R03243, EC 2.6.1.9). Catalysed by histidinol-phosphate aminotransferase: hisC (RGE_08600), hisC (RGE_25530), RGE_28890.
(8) L-Histidinol phosphate => L-Histidinol. L-Histidinol phosphate + H2O <=> L-Histidinol + Orthophosphate (R03013, EC 3.1.3.15). Catalysed by histidinol-phosphatase: RGE_13390.
(9) L-Histidinol => L-Histidinal. L-Histidinol + NAD+ <=> L-Histidinal + NADH + H+ (R03012, EC 1.1.1.23). Catalysed by histidinol dehydrogenase: hisD (RGE_08590).
(10) L-Histidinal => L-Histidine. L-Histidinal + H2O + NAD+ <=> L-Histidine + NADH + H+ (R01163, EC 1.1.1.23). Catalysed by histidinol dehydrogenase: hisD.

Histidine degradation, histidine => N-formiminoglutamate => glutamate (module M00045, complete in this genome):
(1) L-Histidine => Urocanate. L-Histidine <=> Urocanate + Ammonia (R01168, EC 4.3.1.3). Catalysed by histidine ammonia-lyase: hutH (RGE_38090).
(2) Urocanate => 4-Imidazolone-5-propanoate. 4-Imidazolone-5-propanoate <=> Urocanate + H2O (R02914, EC 4.2.1.49). Catalysed by urocanate hydratase: hutU (RGE_38100).
(3) 4-Imidazolone-5-propanoate => N-Formimino-L-glutamate. 4-Imidazolone-5-propanoate + H2O <=> N-Formimino-L-glutamate (R02288, EC 3.5.2.7). Catalysed by imidazolonepropionase: hutI (RGE_38130).
(4) N-Formimino-L-glutamate => N-Formyl-L-glutamate. N-Formimino-L-glutamate + H2O <=> N-Formyl-L-glutamate + Ammonia (R02286, EC 3.5.3.13). Catalysed by formimidoylglutamate deiminase: hutF (RGE_38150).
(5) N-Formyl-L-glutamate => L-Glutamate. N-Formyl-L-glutamate + H2O <=> Formate + L-Glutamate (R00525, EC 3.5.1.68). Catalysed by N-formylglutamate deformylase: hutG (RGE_38140).

Further reactions:
- L-Glutamate + L-Cysteine => gamma-L-Glutamyl-L-cysteine. ATP + L-Glutamate + L-Cysteine <=> ADP + Orthophosphate + gamma-L-Glutamyl-L-cysteine (R00894, EC 6.3.2.2). Catalysed by glutamate---cysteine ligase: gshA (RGE_02490), gshA (RGE_14320).
- L-Histidine => Hercynine. L-Histidine + 3 S-Adenosyl-L-methionine + H+ <=> Hercynine + 3 S-Adenosyl-L-homocysteine (R01169, EC 2.1.1.44). Catalysed by L-histidine Nalpha-methyltransferase: RGE_00420.

Modules complete in this genome:
- Histidine biosynthesis, PRPP => histidine (M00026)
- Histidine degradation, histidine => N-formiminoglutamate => glutamate (M00045)
